Gibberellin biosynthesis II (early C-3 hydroxylation)

Organism: Cicer arietinum
Source: Plant Reactome R-CAR-1119377; GO: gibberellin biosynthetic process (GO:0009686)

Inferred computationally, by protein orthology, from the curated rice pathway; names of forms and residue numbers follow that pathway's proteins.

Part of: Hormone signaling, transport, and metabolism

Steps in order:

Step 1: GA14+O2+alpha-ketoglutarate->GA37+CO2+succinate
Inputs: GA14 + O2 + 2OG
Outputs: GA37 + CO2 + SUCCA
Takes place in: cytosol
Where:
  GA14 = gibberellin A14
  2OG = 2-oxoglutarate(2-)
  GA37 = gibberellin A37
  SUCCA = succinate(2-)
Leads to: step 2

Step 2: GA37+alpha-ketoglutarate+O2->GA36+succinate+CO2+H2O
Inputs: GA37 + 2OG + O2
Outputs: GA36 + SUCCA + CO2 + H2O
Takes place in: cytosol
Where:
  GA36 = gibberellin A36
Leads to: step 3

Step 3: GA36+O2+alpha-ketoglutarate->GA4+succinate+CO2
Inputs: GA36 + O2 + 2OG
Outputs: GA4 + SUCCA + CO2
Takes place in: cytosol
Where:
  GA4 = gibberellin A4